Organism: Phyllobacterium zundukense Tri-48 RCAM 03910, genome GCF_002764115.1 (Alphaproteobacteria); 5 of 8 orthologous groups of one pathway present.

- PlsC, 1-acyl-sn-glycerol-3-phosphate acyltransferase (COG0204; EC 2.3.1.51): BLM14_RS01350 (WP_099997754.1, 216 aa), BLM14_RS02195 (WP_099997899.1, 268 aa), BLM14_RS16020 (WP_100000309.1, 283 aa)
  a 1-acyl-sn-glycero-3-phosphate + an acyl-CoA = a 1,2-diacyl-sn-glycero-3-phosphate + CoA
- CdsA, CDP-diglyceride synthetase (COG0575; EC 2.7.7.41): BLM14_RS08340 (WP_237143495.1, 273 aa)
  a 1,2-diacyl-sn-glycero-3-phosphate + CTP + H(+) = a CDP-1,2-diacyl-sn-glycerol + diphosphate
- Cls, Phosphatidylserine/phosphatidylglycerophosphate/cardiolipin synthase (COG1502; EC 2.7.8.8): BLM14_RS03535 (WP_162293135.1, 943 aa), BLM14_RS16180 (WP_100000335.1, 486 aa)
  a CDP-1,2-diacyl-sn-glycerol + L-serine = a 1,2-diacyl-sn-glycero-3-phospho-L-serine + CMP + H(+)
- Psd, Phosphatidylserine decarboxylase (COG0688; EC 4.1.1.65): BLM14_RS11570 (WP_099999496.1, 232 aa)
  a 1,2-diacyl-sn-glycero-3-phospho-L-serine + H(+) = a 1,2-diacyl-sn-glycero-3-phosphoethanolamine + CO2
- PgsA, Phosphatidylglycerophosphate synthase (COG0558; EC 2.7.8.5): BLM14_RS01370 (WP_099997758.1, 205 aa), BLM14_RS11275 (WP_099999444.1, 182 aa), BLM14_RS11340 (WP_099999454.1, 194 aa)
  a CDP-1,2-diacyl-sn-glycerol + sn-glycerol 3-phosphate = a 1,2-diacyl-sn-glycero-3-phospho-(1'-sn-glycero-3'-phosphate) + CMP + H(+)
Not found in this genome: PlsB (COG2937), PgpA (COG1267), PgpB (COG0671)

Pathway or system: Phospholipid biosynthesis.
